Organism: Brevibacillus borstelensis AK1. Proteins placed by automatic annotation (unreviewed entries).

Sub-pathway: (4-hydroxyphenyl)pyruvate from prephenate (NAD(+) route)
Step 1 of 1: prephenate dehydrogenase (EC 1.3.1.12). Genes: I532_06185 (M8DBA4)
  prephenate + NAD(+) = 3-(4-hydroxyphenyl)pyruvate + CO2 + NADH [RHEA:13869]

Pathway: L-tyrosine biosynthesis (amino-acid biosynthesis) in Brevibacillus borstelensis AK1.
